Organism: Helianthus annuus
Source: MapMan bin assignment (PLAZA 5.0)

Family (11):
HanXRQChr12g0381631, HanXRQChr06g0174161, HanXRQChr17g0539111, HanXRQChr13g0410071, HanXRQChr03g0076941, HanXRQChr16g0515311, HanXRQChr15g0469331, HanXRQChr01g0002041, HanXRQChr03g0080901, HanXRQChr17g0546341, HanXRQChr10g0283271

Family (20):
HanXRQChr03g0060741, HanXRQChr03g0085501, HanXRQChr03g0093471, HanXRQChr04g0121631, HanXRQChr05g0142371, HanXRQChr06g0166291, HanXRQChr06g0169881, HanXRQChr07g0192571, HanXRQChr07g0196251, HanXRQChr07g0202421, HanXRQChr08g0214961, HanXRQChr08g0227131, HanXRQChr09g0238141, HanXRQChr10g0304321, HanXRQChr10g0308081, HanXRQChr13g0426341, HanXRQChr14g0442111, HanXRQChr15g0463561, HanXRQChr17g0535491, HanXRQChr17g0549881

MapMan bin: Solute transport > carrier-mediated transport > CPA superfamily
Identifier: 24.2.8
Parent bin: Solute transport > carrier-mediated transport
Child terms with annotated genes: Solute transport > carrier-mediated transport > CPA superfamily > CPA-1 family (11); Solute transport > carrier-mediated transport > CPA superfamily > CPA-2 family (20)
